Organism: Vagococcus vulneris. Proteins placed by automatic annotation (unreviewed entries).

Sub-pathway: UMP from uracil
Step 1 of 1: uracil phosphoribosyltransferase (EC 2.4.2.9). Genes: upp (CBF37_08585, A0A429ZX29)
  UMP + diphosphate = 5-phospho-alpha-D-ribose 1-diphosphate + uracil [RHEA:13017]

Sub-pathway: UMP from uridine
Step 1 of 1: uridine/cytidine kinase (EC 2.7.1.48). Genes: udk (CBF37_11470, A0A429ZNY9)
  uridine + ATP = UMP + ADP + H(+) [RHEA:16825]
  cytidine + ATP = CMP + ADP + H(+) [RHEA:24674]

Pathway: UMP biosynthesis via salvage pathway (pyrimidine metabolism) in Vagococcus vulneris.
